Bacterial secretion system - Desulfovibrio ferrophilus
KEGG pathway dfl03070
Organism: Desulfovibrio ferrophilus (Prokaryotes > Bacteria > Thermodesulfobacteriota > Desulfovibrio)
Projected from a reference pathway through KEGG orthologs, so not all of it need apply to this organism.
Class: Environmental Information Processing > Membrane transport

Genes:
* DFE_3222: outer membrane efflux protein [K12340]
* DFE_0372: preprotein translocase subunit SecE [K03073]
* secG (DFE_0925): preprotein translocase subunit SecG [K03075]
* DFE_0411: preprotein translocase subunit SecY [K03076]
* DFE_1038: preprotein translocase subunit YajC [K03210]
* yidC (DFE_2358): membrane protein insertase YidC [K03217]
* DFE_2120: protein translocase subunit secA [K03070; EC 7.4.2.8]
* DFE_3250: signal recognition particle-docking protein FtsY [K03110]
* DFE_2141: signal recognition particle protein [K03106; EC 3.6.5.4]
* DFE_0741: twin-arginine translocation protein, TatA/Efamily subunit [K03116]
* DFE_1632: twin-arginine translocation protein subunit TatB [K03117]
* tatC (DFE_1631): Sec-independent protein translocase protein TatC [K03118]
